Organism: Pseudobutyrivibrio ruminis. Proteins placed by automatic annotation (unreviewed entries).

Other members. Genes: SAMN02910377_01180 (A0A1H7I332), SAMN02910377_02584 (A0A1H7M808)

Pathway: sucrose metabolism (glycan biosynthesis) in Pseudobutyrivibrio ruminis.
